Organism: Kaistia soli DSM 19436. Proteins placed by automatic annotation (unreviewed entries).

Member: cellulose synthase (UDP-forming) (EC 2.4.1.12). Genes: SAMN02745157_2174 (A0A1M5ALH3)
  [(1->4)-beta-D-glucosyl](n) + UDP-alpha-D-glucose = [(1->4)-beta-D-glucosyl](n+1) + UDP + H(+) [RHEA:19929]
Other members. Genes: SAMN02745157_2175 (A0A1M5ALI8)

Pathway: bacterial cellulose biosynthesis (glycan metabolism) in Kaistia soli DSM 19436.
